Organism: Flavobacterium silvisoli. Proteins placed by automatic annotation (unreviewed entries).

Sub-pathway: (S)-tetrahydrodipicolinate from L-aspartate
Step 1 of 4: aspartate kinase (EC 2.7.2.4). Genes: EZL74_00555 (A0A4Q9Z6B0)
  L-aspartate + ATP = 4-phospho-L-aspartate + ADP [RHEA:23776]
Step 1 of 4: aspartate kinase (EC 2.7.2.4); homoserine dehydrogenase (EC 1.1.1.3). Genes: thrA (EZL74_05435, A0A4Q9Z1G8)
  L-aspartate + ATP = 4-phospho-L-aspartate + ADP [RHEA:23776]
  L-homoserine + NADP(+) = L-aspartate 4-semialdehyde + NADPH + H(+) [RHEA:15761]
  L-homoserine + NAD(+) = L-aspartate 4-semialdehyde + NADH + H(+) [RHEA:15757]
Step 2 of 4: aspartate-semialdehyde dehydrogenase (EC 1.2.1.11). Genes: asd (EZL74_00665, A0A4Q9Z6E8)
  L-aspartate 4-semialdehyde + phosphate + NADP(+) = 4-phospho-L-aspartate + NADPH + H(+) [RHEA:24284]
Step 3 of 4: 4-hydroxy-tetrahydrodipicolinate synthase (EC 4.3.3.7). Genes: dapA (EZL74_10520, A0A4Q9YYS4)
  L-aspartate 4-semialdehyde + pyruvate = (2S,4S)-4-hydroxy-2,3,4,5-tetrahydrodipicolinate + H2O + H(+) [RHEA:34171]
Step 4 of 4: 4-hydroxy-tetrahydrodipicolinate reductase (EC 1.17.1.8). Genes: dapB (EZL74_12525, A0A4V2L428)
  (S)-2,3,4,5-tetrahydrodipicolinate + NAD(+) + H2O = (2S,4S)-4-hydroxy-2,3,4,5-tetrahydrodipicolinate + NADH + H(+) [RHEA:35323]
  (S)-2,3,4,5-tetrahydrodipicolinate + NADP(+) + H2O = (2S,4S)-4-hydroxy-2,3,4,5-tetrahydrodipicolinate + NADPH + H(+) [RHEA:35331]

Sub-pathway: DL-2,6-diaminopimelate from LL-2,6-diaminopimelate
Step 1 of 1: diaminopimelate epimerase (EC 5.1.1.7). Genes: dapF (EZL74_04545, A0A4Q9Z291)
  (2S,6S)-2,6-diaminopimelate = meso-2,6-diaminopimelate [RHEA:15393]

Sub-pathway: L-lysine from DL-2,6-diaminopimelate
Step 1 of 1: diaminopimelate decarboxylase (EC 4.1.1.20). Genes: lysA (EZL74_10815, A0A4Q9YRX7)
  meso-2,6-diaminopimelate + H(+) = L-lysine + CO2 [RHEA:15101]

Pathway: L-lysine biosynthesis via DAP pathway (amino-acid biosynthesis) in Flavobacterium silvisoli.
